Organism: Cardamine hirsuta
Source: MapMan bin assignment (PLAZA 5.0)

Phase (4):
CARHR076240, CARHR194630, CARHR257230, CARHR257250

Transfer phase (8):
CARHR046880, CARHR060990, CARHR083770, CARHR160390, CARHR222790, CARHR241000, CARHR259290, CARHR262780

MapMan bin: Coenzyme metabolism > iron-sulfur cluster assembly machinery > cytosolic CIA system
Identifier: 7.11.3
Parent bin: Coenzyme metabolism > iron-sulfur cluster assembly machinery
Child terms with annotated genes: Coenzyme metabolism > iron-sulfur cluster assembly machinery > cytosolic CIA system > assembly phase (4); Coenzyme metabolism > iron-sulfur cluster assembly machinery > cytosolic CIA system > transfer phase (8)
